Coenzyme A biosynthesis in Corynebacterium pseudogenitalium ATCC 33035

Class: Cofactor biosynthesis. Proteins placed by automatic annotation (unreviewed entries).

Sub-pathway: CoA from (R)-pantothenate
Step 1 of 5: pantothenate kinase (EC 2.7.1.33). Genes: coaA (HMPREF0305_11520, E2S4R8)
  (R)-pantothenate + ATP = (R)-4'-phosphopantothenate + ADP + H(+) [RHEA:16373]
Step 3 of 5: phosphopantothenoylcysteine decarboxylase (EC 4.1.1.36); phosphopantothenate--cysteine ligase (CTP) (EC 6.3.2.5). Genes: coaBC (HMPREF0305_10277, E2S175)
  N-[(R)-4-phosphopantothenoyl]-L-cysteine + H(+) = (R)-4'-phosphopantetheine + CO2 [RHEA:16793]
  (R)-4'-phosphopantothenate + L-cysteine + CTP = N-[(R)-4-phosphopantothenoyl]-L-cysteine + CMP + diphosphate + H(+) [RHEA:19397]
Step 4 of 5: pantetheine-phosphate adenylyltransferase (EC 2.7.7.3). Genes: coaD (HMPREF0305_11283, E2S431)
  (R)-4'-phosphopantetheine + ATP + H(+) = 3'-dephospho-CoA + diphosphate [RHEA:19801]
Step 5 of 5: dephospho-CoA kinase (EC 2.7.1.24). Genes: coaE (HMPREF0305_11269, E2S417)
  3'-dephospho-CoA + ATP = ADP + CoA + H(+) [RHEA:18245]
